A KEGG organism pathway
Organism: Thiomicrorhabdus xiamenensis (Prokaryotes > Bacteria > other Gammaproteobacteria > Thiomicrorhabdus)
The steps and any description are KEGG's general ones. This genome's genes are matched to them by orthology.

Reaction sequence 1 (genes listed for only part of it):
(1) Chorismate <=> 4-Hydroxybenzoate. 4-Hydroxybenzoate + Pyruvate <=> Chorismate (R01302, EC 4.1.3.40). Catalysed by chorismate lyase: HQN79_11760.
(2) 4-Hydroxybenzoate + all-trans-Polyprenyl diphosphate => 4-Hydroxy-3-polyprenylbenzoate. all-trans-Polyprenyl diphosphate + 4-Hydroxybenzoate <=> 4-Hydroxy-3-polyprenylbenzoate + Diphosphate (R05000, EC 2.5.1.39). Catalysed by 4-hydroxybenzoate polyprenyltransferase: ubiA (HQN79_11775).
(3) 4-Hydroxy-3-polyprenylbenzoate => 2-Polyprenylphenol. Reaction R04985. No gene is listed for this step.
(4) 2-Polyprenylphenol => 2-Polyprenyl-6-hydroxyphenol. 2-Polyprenylphenol + NADPH + H+ + Oxygen <=> 2-Polyprenyl-6-hydroxyphenol + NADP+ + H2O (R08768, EC 1.14.13.240). Catalysed by 2-polyprenylphenol 6-hydroxylase: HQN79_07595.
(5) 2-Polyprenyl-6-hydroxyphenol => 2-Polyprenyl-6-methoxyphenol. 2-Polyprenyl-6-hydroxyphenol + S-Adenosyl-L-methionine <=> 2-Polyprenyl-6-methoxyphenol + S-Adenosyl-L-homocysteine (R08769, EC 2.1.1.222). Catalysed by 2-polyprenyl-6-hydroxyphenyl methylase / 3-demethylubiquinone-9 3-methyltransferase: ubiG (HQN79_05890).
(6) 2-Polyprenyl-6-methoxyphenol => 2-Methoxy-6-all-trans-polyprenyl-1,4-benzoquinol. 2-Polyprenyl-6-methoxyphenol + Oxygen <=> 2-Methoxy-6-all-trans-polyprenyl-1,4-benzoquinol + H2O (R12658, EC 1.14.13.-). Catalysed by 2-octaprenyl-6-methoxyphenol hydroxylase: HQN79_07600.
(7) 2-Methoxy-6-all-trans-polyprenyl-1,4-benzoquinol => 5-Methoxy-2-methyl-3-(all-trans-polyprenyl)benzene-1,4-diol. S-Adenosyl-L-methionine + 2-Methoxy-6-all-trans-polyprenyl-1,4-benzoquinol <=> S-Adenosyl-L-homocysteine + 5-Methoxy-2-methyl-3-(all-trans-polyprenyl)benzene-1,4-diol (R09737, EC 2.1.1.201). Catalysed by demethylmenaquinone methyltransferase / 2-methoxy-6-polyprenyl-1,4-benzoquinol methylase: ubiE (HQN79_10080).
(8) 5-Methoxy-2-methyl-3-(all-trans-polyprenyl)benzene-1,4-diol => 3-Demethylubiquinol. Reaction R12067. No gene is listed for this step.
(9) 3-Demethylubiquinol => Ubiquinol. S-Adenosyl-L-methionine + 3-Demethylubiquinol <=> S-Adenosyl-L-homocysteine + Ubiquinol (R12657, EC 2.1.1.64). Catalysed by 2-polyprenyl-6-hydroxyphenyl methylase / 3-demethylubiquinone-9 3-methyltransferase: ubiG.

Further reactions:
- 1,4-Dihydroxy-2-naphthoate + all-trans-Polyprenyl diphosphate => Demethylmenaquinol. all-trans-Polyprenyl diphosphate + 1,4-Dihydroxy-2-naphthoate <=> Demethylmenaquinol + Diphosphate + CO2 (R10757, EC 2.5.1.74). Catalysed by 1,4-dihydroxy-2-naphthoate polyprenyltransferase: HQN79_06750.
- Demethylmenaquinol => Menaquinol. Demethylmenaquinol + S-Adenosyl-L-methionine <=> Menaquinol + S-Adenosyl-L-homocysteine (R09736, EC 2.1.1.163). Catalysed by demethylmenaquinone methyltransferase / 2-methoxy-6-polyprenyl-1,4-benzoquinol methylase: ubiE.
- 2-Polyprenyl-6-methoxyphenol + Oxygen <=> 2-Polyprenyl-6-methoxy-1,4-benzoquinone + H2O (R08773, EC 1.14.13.-). Catalysed by 2-octaprenyl-6-methoxyphenol hydroxylase: HQN79_07600.
- 2-Polyprenyl-6-methoxy-1,4-benzoquinone + S-Adenosyl-L-methionine <=> 2-Polyprenyl-3-methyl-6-methoxy-1,4-benzoquinone + S-Adenosyl-L-homocysteine (R08774). Catalysed by demethylmenaquinone methyltransferase / 2-methoxy-6-polyprenyl-1,4-benzoquinol methylase: ubiE.

Name of this pathway: Ubiquinone and other terpenoid-quinone biosynthesis - Thiomicrorhabdus xiamenensis
KEGG pathway txa00130
Class: Metabolism > Metabolism of cofactors and vitamins

Ubiquinone (UQ), also called coenzyme Q, and plastoquinone (PQ) are electron carriers in oxidative phosphorylation and photosynthesis, respectively. The quinoid nucleus of ubiquinone is derived from the shikimate pathway; 4-hydroxybenzoate is directly formed from chorismate in bacteria, while it can be formed from either chorismate or tyrosine in yeast. The following biosynthesis of terpenoid moiety involves reactions of prenylation, decarboxylation, and three hydroxylations alternating with three methylations. The order of these reactions are somewhat different between bacteria and yeast. Phylloquinone (vitamin K1), menaquinone (vitamin K2), and tocopherol (vitamin E) are fat-soluble vitamins. Phylloquinone is a compound present in all photosynthetic plants serving as a cofactor for photosystem I-mediated electron transport. Menaquinone is an obligatory component of the electron-transfer pathway in bacteria.
